(R)-pantothenate biosynthesis in Pelolinea submarina

Class: Cofactor biosynthesis. Proteins placed by automatic annotation (unreviewed entries).

Sub-pathway: (R)-pantoate from 3-methyl-2-oxobutanoate
Step 2 of 2: 2-dehydropantoate 2-reductase (EC 1.1.1.169). Genes: DFR64_1315 (A0A347ZRT5)
  (R)-pantoate + NADP(+) = 2-dehydropantoate + NADPH + H(+) [RHEA:16233]
